Isopentenyl diphosphate biosynthesis via mevalonate pathway in Hyalangium minutum

Class: Isoprenoid biosynthesis. Proteins placed by automatic annotation (unreviewed entries).

Other members. Genes: DB31_8601 (A0A085WHT5), DB31_8603 (A0A085WHT7)
